L-arginine biosynthesis in Oryza rufipogon

Class: Amino-acid biosynthesis. Proteins placed by automatic annotation (unreviewed entries).

Sub-pathway: N(2)-acetyl-L-ornithine from L-glutamate
Step 1 of 4: amino-acid N-acetyltransferase (EC 2.3.1.1). Genes: ORUFI03G23060 (A0A0E0NWW6), ORUFI07G21180 (A0A0E0QAH4)
  L-glutamate + acetyl-CoA = N-acetyl-L-glutamate + CoA + H(+) [RHEA:24292]
Step 1 of 4: amino-acid N-acetyltransferase (EC 2.3.1.1); glutamate N-acetyltransferase (EC 2.3.1.35). Genes: ORUFI03G13290 (A0A0E0NTD3)
  L-glutamate + acetyl-CoA = N-acetyl-L-glutamate + CoA + H(+) [RHEA:24292]
  N(2)-acetyl-L-ornithine + L-glutamate = N-acetyl-L-glutamate + L-ornithine [RHEA:15349]
Step 3 of 4: N-acetyl-gamma-glutamyl-phosphate reductase (EC 1.2.1.38). Genes: ORUFI03G27080 (A0A0E0NYA6)
  N-acetyl-L-glutamate 5-semialdehyde + phosphate + NADP(+) = N-acetyl-L-glutamyl 5-phosphate + NADPH + H(+) [RHEA:21588]

Not placed at a step:
Other members. Genes: ORUFI11G11170 (A0A0E0R7A7), ORUFI12G07680 (A0A0E0RFD4)
